Organism: Manihot esculenta
Source: CassavaCyc table of unknown date (computationally predicted pathway/genome database)

Steps:
1. L-cysteine + an [L-cysteine desulfurase]-L-cysteine <=> L-alanine + an [L-cysteine desulfurase]-S-sulfanyl-L-cysteine (EC 2.8.1.7)
   enzyme: L-cysteine:[protein cysteine] sulfurtransferase, encoded by Manes.02G135300, Manes.06G165000, Manes.12G119000, Manes.13G082800

Genes (4): Manes.02G135300, Manes.06G165000, Manes.12G119000, Manes.13G082800

This is the pathway L-alanine biosynthesis III

Identifier: PWY0-1021
Pathway class: L-alanine Biosynthesis
Evidence in the reference record: experimental

Summary (from the reference record of this pathway):
General background: The formation of alanine, one of the most abundant amino acids in plants can be synthesized in plants via two pathways; the formation of alanine from pyruvate (see L-alanine biosynthesis II) and the usage of L-cysteine as a substrate to produce L-alanine and elemental sulfur (this pathway). The enzyme catalyzing the latter, i.e. cysteine desulfurases are essential enzymes which have been found to be required in all living organisms for the synthesis of iron-sulfur (Fe-S) clusters (for review see [PMID 15951221]). Beside the formation of those Fe-S clusters the cysteine desulfurases are involved in a number of more unspecific functions through their sulfur transferase activity. Most notably is their involvement in the PWY-5354-ARA and superpathway of thiamine diphosphate biosynthesis I which constitute cofactors essential for numerous reactions in plants (e.g. [PMID 11578927] as well as their participation in photosynthetic processes About the pathway: Arabidopsis thaliana contains two cysteine desulfurases located in mitochondria and chloroplasts. The plastidic cysteine desulfurase, i.e. NFS2 (AT1G08490) has been investigated in some detail revealing the involvement of the enzyme in Fe-S cluster biosynthesis and/or Selenium metabolism [PMID 12033984] [PMID 12427997]. The mitochondrial form of cysteine desulfurase, i.e. NFS1 (AT5G65720) has been discussed as a proof for the existence of a conserved Fe/S-cluster biosynthesis in mitochondria which is probably linked to intracellular iron homeostasis [PMID 11158531]. Proteins involved in the sulfur (SUF) protein-mediated Fe-S cluster biogenesis such as AtSufE have been shown to induce both the mitochondrial and the plastidic form of cysteine desulfursase [PMID 16437155]. Silencing of the plastidic cysteine desulfurase did not influence the mitochondrial form corroborating the finding that mitochondria and chloroplasts have separate, crucial cysteine desulfurases and Fe-S cluster assembly mechanisms [PMID 17372218].
